Urea degradation in Marinobacterium mangrovicola

Class: Nitrogen metabolism. Proteins placed by automatic annotation (unreviewed entries).

Sub-pathway: CO(2) and NH(3) from urea (urease route)
Step 1 of 1: urease (EC 3.5.1.5). Genes: ureC (CLV83_1372, A0A4R1GL79), ureB (CLV83_1373, A0A4R1GLV3), ureA (CLV83_1374, A0A4R1GSR2)
  urea + 2 H2O + H(+) = hydrogencarbonate + 2 NH4(+) [RHEA:20557]
